CTP biosynthesis via de novo pathway in Massilia violaceinigra

Class: Pyrimidine metabolism. Proteins placed by automatic annotation (unreviewed entries).

Sub-pathway: UDP from UMP (UMPK route)
Step 1 of 1: UMP kinase (EC 2.7.4.22). Genes: pyrH (CR152_21160, A0A2D2DP58)
  UMP + ATP = UDP + ADP [RHEA:24400]

Sub-pathway: CTP from UDP
Step 2 of 2: CTP synthase (glutamine hydrolyzing) (EC 6.3.4.2). Genes: pyrG (CR152_15355, A0A2D2DLA7)
  UTP + L-glutamine + ATP + H2O = CTP + L-glutamate + ADP + phosphate + 2 H(+) [RHEA:26426]
  UTP + NH4(+) + ATP = CTP + ADP + phosphate + 2 H(+) [RHEA:16597]
  L-glutamine + H2O = L-glutamate + NH4(+) [RHEA:15889]
